A KEGG organism pathway
Organism: Halococcus dombrowskii (Prokaryotes > Archaea > Methanobacteriota > Halococcus)
Projected from a reference pathway through KEGG orthologs, so not all of it need apply to this organism.

Reactions
  3-Hydroxy-L-kynurenine => 3-Hydroxyanthranilate. 3-Hydroxy-L-kynurenine + H2O <=> 3-Hydroxyanthranilate + L-Alanine (R02668, EC 3.7.1.3). Catalysed by kynureninase: kynU (MUK72_07415).
  L-Tryptophan => Indole. L-Tryptophan + H2O <=> Indole + Pyruvate + Ammonia (R00673, EC 4.1.99.1). Catalysed by tryptophanase: MUK72_11975.
  3-Hydroxyanthranilate => Cinnavalininate. 2 3-Hydroxyanthranilate + 4 Oxygen <=> Cinnavalininate + 2 Superoxide + 2 Hydrogen peroxide + 2 H+ (R02670, EC 1.11.1.21). Catalysed by catalase-peroxidase: katG (MUK72_14180).
  Indole-3-acetaldehyde => Indole-3-acetate. Indole-3-acetaldehyde + NAD+ + H2O <=> Indole-3-acetate + NADH + H+ (R02678, EC 1.2.1.3). Catalysed by aldehyde dehydrogenase (NAD+): MUK72_08750, MUK72_10350, MUK72_11595.
  (Indol-3-yl)acetamide => Indole-3-acetate. (Indol-3-yl)acetamide + H2O <=> Indole-3-acetate + Ammonia (R03096, EC 3.5.1.4). Catalysed by amidase: MUK72_07820.
  3-Indoleacetonitrile => Indole-3-acetate. 3-Indoleacetonitrile + 2 H2O <=> Indole-3-acetate + Ammonia (R03093, EC 3.5.5.1). Catalysed by nitrilase: MUK72_16230.
  L-Formylkynurenine => Formylanthranilate. L-Formylkynurenine + H2O <=> Formylanthranilate + L-Alanine (R03936, EC 3.7.1.3). Catalysed by kynureninase: kynU.
  L-Kynurenine => Anthranilate. L-Kynurenine + H2O <=> Anthranilate + L-Alanine (R00987, EC 3.7.1.3). Catalysed by kynureninase: kynU.
  2-Oxoadipate => Glutaryl-CoA. 2-Oxoadipate + CoA + NAD+ <=> Glutaryl-CoA + CO2 + NADH + H+ (R01933, EC 1.2.1.-). Catalysed by dihydrolipoyl dehydrogenase: lpdA (MUK72_01225), lpdA (MUK72_16255).
  Glutaryl-CoA => Crotonoyl-CoA. Glutaryl-CoA + Electron-transferring flavoprotein <=> Crotonoyl-CoA + Reduced electron-transferring flavoprotein + CO2 (R02488, EC 1.3.8.6). Catalysed by glutaryl-CoA dehydrogenase: MUK72_03495.
  Acetoacetyl-CoA => Acetyl-CoA. 2 Acetyl-CoA <=> CoA + Acetoacetyl-CoA (R00238, EC 2.3.1.9). Catalysed by acetyl-CoA C-acetyltransferase: MUK72_09295, MUK72_10225, MUK72_11585, MUK72_17280.
  5-Hydroxyindoleacetaldehyde => 5-Hydroxyindoleacetate. 5-Hydroxyindoleacetaldehyde + NAD+ + H2O <=> 5-Hydroxyindoleacetate + H+ + NADH (R04903, EC 1.2.1.3). Catalysed by aldehyde dehydrogenase (NAD+): MUK72_08750, MUK72_10350, MUK72_11595.

The pathway described above: Tryptophan metabolism - Halococcus dombrowskii
KEGG pathway hdo00380
Class: Metabolism > Amino acid metabolism
